Organism: Zea mays
Source: MapMan bin assignment (MapMan store resource 537)

Genes assigned to this bin (1):
- LOC103638020 (subtilisin-like protease SBT6.1)

MapMan bin: Protein homeostasis > proteolysis > serine-type peptidase activities > S8-class protease (subtilisin) families > protease (SBT6.1)
Identifier: 19.4.2.1.6
Parent bin: Protein homeostasis > proteolysis > serine-type peptidase activities > S8-class protease (subtilisin) families
